Organism: Rhizobacter koreensis. Proteins placed by automatic annotation (unreviewed entries).

Member: acyl phosphate:glycerol-3-phosphate acyltransferase (EC 2.3.1.275). Genes: plsY (HQN59_06880, A0A7Y6NLN8)
  an acyl phosphate + sn-glycerol 3-phosphate = a 1-acyl-sn-glycero-3-phosphate + phosphate [RHEA:34075]
Member: phosphate acyltransferase (EC 2.3.1.274). Genes: plsX (HQN59_14520, A0A7Y6NPI9)
  a fatty acyl-[ACP] + phosphate = an acyl phosphate + holo-[ACP] [RHEA:42292]

Pathway: phospholipid metabolism (lipid metabolism) in Rhizobacter koreensis.
